EMBL GEMs Paenibacillus sanguinis 2301083 DSM 16941: Murein Recycling
Organism: Paenibacillus sanguinis 2301083 DSM 16941
18 reactions and 14 genes.
The model file names no subsystems; reactions are grouped by the subsystem or pathway that their identifiers have in BiGG, VMH, KEGG or MetaCyc, so a group may be only a fragment of its pathway.

reaction | equation | compartment | EC | gene rule | PMID
Murein L,D-endopeptidase (murein3px3p) (periplasm) | H2O + Two disacharide linked murein units, tripeptide crosslinked tripeptide (A2pm->A2pm) (middle of chain) -> Two linked disacharide tripeptide murein units (uncrosslinked, middle of chain) | periplasm | - | WP_018749958.1 or WP_018751001.1 or WP_018752387.1 or WP_018752401.1 | -
Murein lytic transglycosylase (murein3p3p) (periplasm) | Two linked disacharide tripeptide murein units (uncrosslinked, middle of chain) -> 2 N-Acetyl-D-glucosamine(anhydrous)N-Acetylmuramyl-tripeptide | periplasm | - | WP_018750432.1 or WP_018753286.1 | -
N-Acetyl-D-glucosamine(anhydrous)N-Acetylmuramyl-tripeptide amidase (periplasm) | N-Acetyl-D-glucosamine(anhydrous)N-Acetylmuramyl-tripeptide + H2O -> L-alanine-D-glutamate-meso-2,6-diaminoheptanedioate + N-Acetyl-D-glucosamine(anhydrous)N-Acetylmuramic acid | periplasm | - | - | -
GlcNAc-anhMurNAc tripeptide transport in via proton symport (periplasm) | N-Acetyl-D-glucosamine(anhydrous)N-Acetylmuramyl-tripeptide [periplasm] + H+ [periplasm] -> N-Acetyl-D-glucosamine(anhydrous)N-Acetylmuramyl-tripeptide [cytosol] + H+ [cytosol] | several | - | - | -
N-Acetyl-D-glucosamine(anhydrous)N-Acetylmuramyl-tripeptide amidase | N-Acetyl-D-glucosamine(anhydrous)N-Acetylmuramyl-tripeptide + H2O -> L-alanine-D-glutamate-meso-2,6-diaminoheptanedioate + N-Acetyl-D-glucosamine(anhydrous)N-Acetylmuramic acid | cytosol | - | - | -
UDP-N-acetylmuramate:L-alanyl-gamma-D-glutamyl-meso-diaminopimelate ligase | L-alanine-D-glutamate-meso-2,6-diaminoheptanedioate + ATP + UDP-N-acetylmuramate -> ADP + H+ + Phosphate + UDP-N-acetylmuramoyl-L-alanyl-D-gamma-glutamyl-meso-2,6-diaminopimelate | cytosol | - | - | -
N-Acetyl-D-glucosamine(anhydrous)N-Acetylmuramyl beta -1,4-N-acetylglucosaminidase | N-Acetyl-D-glucosamine(anhydrous)N-Acetylmuramic acid + H2O -> N-Acetyl-D-glucosamine + 1,6-anhydrous-N-Acetylmuramate | cytosol | - | WP_018752050.1 | -
N-acetylglucosamine kinase | N-Acetyl-D-glucosamine + ATP -> N-Acetyl-D-glucosamine 6-phosphate + ADP + H+ | cytosol | 2.7.1.59 | - | -
1,6-anhydrous-N-Acetylmuramate kinase | 1,6-anhydrous-N-Acetylmuramate + ATP + H2O -> N-acetylmuramate 6-phosphate + ADP + H+ | cytosol | - | WP_018753237.1 | -
N-Acetyl-D-glucosamine(anhydrous)N-Acetylmuramyl-tripeptide beta -1,4-N-acetylglucosaminidase | N-Acetyl-D-glucosamine(anhydrous)N-Acetylmuramyl-tripeptide + H2O -> N-Acetyl-D-glucosamine + 1,6-anhydrous-N-Acetylmuramyl-tripeptide | cytosol | - | WP_018752050.1 | -
Anhydrous-N-Acetylmuramyl-tripeptide amidase | 1,6-anhydrous-N-Acetylmuramyl-tripeptide + H2O -> L-alanine-D-glutamate-meso-2,6-diaminoheptanedioate + 1,6-anhydrous-N-Acetylmuramate | cytosol | - | - | -
Murein L,D-endopeptidase (murein5px3p) (periplasm) | H2O + Two disacharide linked murein units, pentapeptide corsslinked tripeptide (A2pm->A2pm) (middle of chain) -> Two linked disacharide pentapeptide and tripeptide murein units (uncrosslinked, middle of chain) | periplasm | - | WP_018749958.1 or WP_018751001.1 or WP_018752387.1 or WP_018752401.1 | -
Murein lytic transglycosylase (murein4p4p) (periplasm) | Two linked disacharide tetrapeptide murein units (uncrosslinked, middle of chain) -> 2 N-Acetyl-D-glucosamine(anhydrous)N-Acetylmuramyl-tetrapeptide | periplasm | - | WP_018750432.1 or WP_018753286.1 | -
N-Acetyl-D-glucosamine(anhydrous)N-Acetylmuramyl-tetrapeptide amidase (periplasm) | N-Acetyl-D-glucosamine(anhydrous)N-Acetylmuramyl-tetrapeptide + H2O -> L-alanine-D-glutamate-meso-2,6-diaminoheptanedioate-D-alanine + N-Acetyl-D-glucosamine(anhydrous)N-Acetylmuramic acid | periplasm | - | - | -
Tetrapeptide (LalaDgluMdapDala) transport via ABC system (periplasm) | ATP [cytosol] + H2O [cytosol] + L-alanine-D-glutamate-meso-2,6-diaminoheptanedioate-D-alanine [periplasm] -> L-alanine-D-glutamate-meso-2,6-diaminoheptanedioate-D-alanine [cytosol] + ADP [cytosol] + H+ [cytosol] + Phosphate [cytosol] | several | - | (WP_018750419.1 and WP_018752095.1 and WP_018753265.1 and WP_018753269.1 and WP_018753541.1) or (WP_018750419.1 and WP_018752095.1 and WP_018753269.1 and WP_018753541.1 and WP_018753544.1) | -
Tetrapeptide L,D-carboxypeptidase | L-alanine-D-glutamate-meso-2,6-diaminoheptanedioate-D-alanine + H2O -> L-alanine-D-glutamate-meso-2,6-diaminoheptanedioate + D-Alanine | cytosol | - | - | -
N-Acetyl-D-glucosamine(anhydrous)N-Acetylmuramyl-tetrapeptide L,D-carboxypeptidase (periplasmic) | N-Acetyl-D-glucosamine(anhydrous)N-Acetylmuramyl-tetrapeptide + H2O -> D-Alanine + N-Acetyl-D-glucosamine(anhydrous)N-Acetylmuramyl-tripeptide | periplasm | - | - | -
Murein lytic transglycosylase (murein4p3p) (periplasm) | Two linked disacharide tetrapeptide and tripeptide murein units (uncrosslinked, middle of chain) -> N-Acetyl-D-glucosamine(anhydrous)N-Acetylmuramyl-tripeptide + N-Acetyl-D-glucosamine(anhydrous)N-Acetylmuramyl-tetrapeptide | periplasm | - | WP_018750432.1 or WP_018753286.1 | -